A KEGG organism pathway
Organism: Nitratidesulfovibrio liaohensis (Prokaryotes > Bacteria > Thermodesulfobacteriota > Nitratidesulfovibrio)
Projected from a reference pathway through KEGG orthologs, so not all of it need apply to this organism.
Only part of this genome's gene assignments is listed here.

## Reactions
  di-trans,poly-cis-Undecaprenyl diphosphate => di-trans,poly-cis-Undecaprenyl phosphate. di-trans,poly-cis-Undecaprenyl diphosphate + H2O <=> di-trans,poly-cis-Undecaprenyl phosphate + Orthophosphate (R05627, EC 3.6.1.27). Catalysed by undecaprenyl-diphosphatase: KPS_000482.

The pathway described above: Teichoic acid biosynthesis - Nitratidesulfovibrio liaohensis
KEGG pathway clih00552
Class: Metabolism > Glycan biosynthesis and metabolism
